Organism: Geodermatophilus obscurus DSM 43160, genome GCF_000025345.1 (Actinomycetota); 11 of 11 orthologous groups of one pathway present.

- PrsA, Phosphoribosylpyrophosphate synthetase (COG0462; EC 2.7.6.1): GOBS_RS04525 (WP_012947114.1, 326 aa)
  D-ribose 5-phosphate + ATP = 5-phospho-alpha-D-ribose 1-diphosphate + AMP + H(+)
- HisG, ATP phosphoribosyltransferase (COG0040; EC 2.4.2.17): GOBS_RS15190 (WP_012949145.1, 288 aa)
  1-(5-phospho-beta-D-ribosyl)-ATP + diphosphate = 5-phospho-alpha-D-ribose 1-diphosphate + ATP
- HisI2, Phosphoribosyl-ATP pyrophosphohydrolase (COG0140; EC 3.6.1.31): GOBS_RS15195 (WP_012949146.1, 87 aa)
  1-(5-phospho-beta-D-ribosyl)-ATP + H2O = 1-(5-phospho-beta-D-ribosyl)-5'-AMP + diphosphate + H(+)
- HisI1, Phosphoribosyl-AMP cyclohydrolase (COG0139; EC 3.5.4.19): GOBS_RS15780 (WP_041242359.1, 124 aa)
  1-(5-phospho-beta-D-ribosyl)-5'-AMP + H2O = 1-(5-phospho-beta-D-ribosyl)-5-[(5-phospho-beta-D-ribosylamino)methylideneamino]imidazole-4-carboxamide
- HisA, Phosphoribosylformimino-5-aminoimidazole carboxamide ribonucleotide (ProFAR) isomerase (COG0106; EC 5.3.1.16): GOBS_RS15840 (WP_012949267.1, 244 aa)
  1-(5-phospho-beta-D-ribosyl)-5-[(5-phospho-beta-D-ribosylamino)methylideneamino]imidazole-4-carboxamide = 5-[(5-phospho-1-deoxy-D-ribulos-1-ylimino)methylamino]-1-(5-phospho-beta-D-ribosyl)imidazole-4-carboxamide
- HisF, Imidazole glycerol-phosphate, synthase subunit (COG0107; EC 4.3.2.10): GOBS_RS15830 (WP_012949265.1, 264 aa)
  5-[(5-phospho-1-deoxy-D-ribulos-1-ylimino)methylamino]-1-(5-phospho-beta-D-ribosyl)imidazole-4-carboxamide + L-glutamine = D-erythro-1-(imidazol-4-yl)glycerol 3-phosphate + 5-amino-1-(5-phospho-beta-D-ribosyl)imidazole-4-carboxamide + L-glutamate + H(+)
- HisH, Imidazole glycerol-phosphate synthase, glutamine amidotransferase subunit (COG0118; EC 4.3.2.10): GOBS_RS15865 (WP_012949272.1, 212 aa)
  5-[(5-phospho-1-deoxy-D-ribulos-1-ylimino)methylamino]-1-(5-phospho-beta-D-ribosyl)imidazole-4-carboxamide + L-glutamine = D-erythro-1-(imidazol-4-yl)glycerol 3-phosphate + 5-amino-1-(5-phospho-beta-D-ribosyl)imidazole-4-carboxamide + L-glutamate + H(+)
- HisB2, Imidazole glycerol-phosphate dehydratase (COG0131; EC 4.2.1.19): GOBS_RS15875 (WP_012949275.1, 198 aa)
  D-erythro-1-(imidazol-4-yl)glycerol 3-phosphate = 3-(imidazol-4-yl)-2-oxopropyl phosphate + H2O
- HisB1/GmhB, Histidinol phosphatase, HAD superfamily (COG0241; EC 3.1.3.15): GOBS_RS02280 (WP_012946679.1, 499 aa)
  L-histidinol phosphate + H2O = L-histidinol + phosphate
- HIS2, Histidinol phosphatase, PHP family (COG1387; EC 3.1.3.15): GOBS_RS00890 (WP_041241259.1, 272 aa), GOBS_RS02230 (WP_012946671.1, 357 aa)
  L-histidinol phosphate + H2O = L-histidinol + phosphate
- HisD, Histidinol dehydrogenase (COG0141; EC 1.1.1.23): GOBS_RS15885 (WP_012949277.1, 434 aa)
  L-histidinol + 2 NAD(+) + H2O = L-histidine + 2 NADH + 3 H(+)

Pathway or system: Histidine biosynthesis.
